L-homocysteine biosynthesis in Polaribacter vadi

Class: Amino-acid biosynthesis. Proteins placed by automatic annotation (unreviewed entries).

Sub-pathway: L-homocysteine from S-adenosyl-L-homocysteine
Step 1 of 1: adenosylhomocysteinase (EC 3.13.2.1). Genes: ahcY (LPB3_01565, A0A1B8U2M8)
  S-adenosyl-L-homocysteine + H2O = L-homocysteine + adenosine [RHEA:21708]
